EMBL GEMs Halomonas gudaonensis CGMCC 1 6133: Lysine metabolism
Organism: Halomonas gudaonensis CGMCC 1 6133
16 reactions and 10 genes.
The model file names no subsystems; reactions are grouped by the subsystem or pathway that their identifiers have in BiGG, VMH, KEGG or MetaCyc, so a group may be only a fragment of its pathway.

1. Lysine oxygenase (LYSMO), EC 1.13.12.2
   L-Lysine + O2 => CO2 + H+ + H2O + 5-Aminopentanamide  (cytosol)

2. APENTAMAH, EC 3.5.1.30
   H2O + 5-Aminopentanamide => 5-Aminopentanoate + Ammonia  (cytosol)
   Genes: WP_089685843.1

3. 5-aminopentanoate:2-oxoglutarate aminotransferase (APTNAT), EC 2.6.1.48
   2-Oxoglutarate + 5-Aminopentanoate <=> L-Glutamate + 5-Oxopentanoate  (cytosol)
   Genes: WP_089682008.1

4. 2 aminoadipate transaminase (AATA), EC 2.6.1.39
   L-Glutamate + 2 Oxoadipate <=> 2-Oxoglutarate + L 2 Aminoadipate  (cytosol)

5. D Lysine2 oxoglutarate aminotransferase (DLYSOXGAT)
   2-Oxoglutarate + D-Lysine <=> D-Glutamate + 6-Amino-2-oxohexanoate  (cytosol)

6. PPD2CSPp spontaneous cyclization reaction (AOXHEXCYCL)
   6-Amino-2-oxohexanoate <=> H2O + Delta1-Piperideine-2-carboxylate  (cytosol)

7. L PipecolateNADP 2 oxidoreductase (1PPDCRc), EC 1.5.1.21
   H+ + Nicotinamide adenine dinucleotide phosphate - reduced + Delta1-Piperideine-2-carboxylate => Nicotinamide adenine dinucleotide phosphate + L-Pipecolate  (cytosol)
   Genes: WP_089687660.1

8. L Pipecolateoxygen 1 6 oxidoreductase (LPCOXc), EC 1.5.3.7
   O2 + L-Pipecolate => H+ + Hydrogen peroxide + 2,3,4,5-Tetrahydropyridine-2-carboxylate  (cytosol)

9. AAPSAS (AADSACYCL), EC 1.2.1.31, 1.4.1.18
   H+ + H2O + 2,3,4,5-Tetrahydropyridine-2-carboxylate <=> L 2 Aminoadipate 6 semialdehyde  (cytosol)

10. L-aminoadipate-semialdehyde dehydrogenase (NADH) (AASAD3), EC 1.2.1.31
   H2O + Nicotinamide adenine dinucleotide + L 2 Aminoadipate 6 semialdehyde => 2 H+ + Nicotinamide adenine dinucleotide - reduced + L 2 Aminoadipate  (cytosol)

11. Glutarate-semialdehyde:NAD+ oxidoreductase (OXPTNDH), EC 1.2.1.20
   H2O + Nicotinamide adenine dinucleotide + 5-Oxopentanoate => 2 H+ + Nicotinamide adenine dinucleotide - reduced + Glutarate  (cytosol)
   Genes: WP_089682754.1 or WP_089683666.1 or WP_089684605.1

12. Glutaryl-CoA synthetase (GLCOAS), EC 6.2.1.6
   ATP + Coenzyme A + Glutarate => ADP + Phosphate + Glutaryl-CoA  (cytosol)
   Genes: WP_089681969.1

13. Glutaryl-CoA dehydrogenase (citosol) (GLUTCOADHc), EC 1.3.99.7
   Flavin adenine dinucleotide oxidized + H+ + Glutaryl-CoA => Crotonoyl-CoA + CO2 + Flavin adenine dinucleotide reduced  (cytosol)
   Genes: WP_089685471.1

14. Lysine racemase (LYSRC), EC 5.1.1.9
   L-Lysine <=> D-Lysine  (cytosol)

15. 2 Oxoadipatelipoamde 2 oxidoreductase decarboxylating and acceptor succinylating (OXOADLR), EC 1.2.4.2
   H+ + 2 Oxoadipate + Lipoamide => CO2 + S-Glutaryldihydrolipoamide  (cytosol)
   Genes: WP_089681963.1

16. Glutaryl CoAdihydrolipoamide S succinyltransferase (GLCOASYNT), EC 2.3.1.61
   Coenzyme A + S-Glutaryldihydrolipoamide => Dihydrolipoamide + Glutaryl-CoA  (cytosol)
   Genes: WP_089681961.1